Organism: Pseudobutyrivibrio xylanivorans DSM 14809. Proteins placed by automatic annotation (unreviewed entries).

Sub-pathway: ppGpp from GTP
Step 1 of 2: GTP diphosphokinase (EC 2.7.6.5). Genes: SAMN02745725_00044 (A0A1M6A137)
  GTP + ATP = guanosine 3'-diphosphate 5'-triphosphate + AMP [RHEA:22088]

Not placed at a step:
Other members. Genes: SAMN02745725_01646 (A0A1M6G1M1), SAMN02745725_02625 (A0A1M6JKS0)

Pathway: ppGpp biosynthesis (purine metabolism) in Pseudobutyrivibrio xylanivorans DSM 14809.
